A KEGG organism pathway
Organism: Amycolatopsis mediterranei S699 (Prokaryotes > Bacteria > Actinomycetota > Amycolatopsis)
The steps and any description are KEGG's general ones. This genome's genes are matched to them by orthology.

## Genes
RAM_24965: vesicle-fusing ATPase [K13527]
RAM_24905: proteasome subunit alpha [K03432; EC 3.4.25.1]
RAM_24910: proteasome subunit beta [K03433; EC 3.4.25.1]

The pathway described above: Proteasome - Amycolatopsis mediterranei S699
KEGG pathway amn03050
Class: Genetic Information Processing > Folding, sorting and degradation

The proteasome is a protein-destroying apparatus involved in many essential cellular functions, such as regulation of cell cycle, cell differentiation, signal transduction pathways, antigen processing for appropriate immune responses, stress signaling, inflammatory responses, and apoptosis. It is capable of degrading a variety of cellular proteins in a rapid and timely fashion and most substrate proteins are modified by ubiquitin before their degradation by the proteasome. The proteasome is a large protein complex consisting of a proteolytic core called the 20S particle and ancillary factors that regulate its activity in various ways. The most common form is the 26S proteasome containing one 20S core particle and two 19S regulatory particles that enable the proteasome to degrade ubiquitinated proteins by an ATP-dependent mechanism. Another form is the immunoproteasome containing two 11S regulatory particles, PA28 alpha and PA28 beta, which are induced by interferon gamma under the conditions of intensified immune response. Other regulatory particles include PA28 gamma and PA200. Although PA28 gamma also belongs to a family of activators of the 20S proteasome, it is localized within the nucleus and forms a homoheptamer. PA28 gamma has been implicated in the regulation of cell cycle progression and apoptosis. PA200 has been identified as a large nuclear protein that stimulates proteasomal hydrolysis of peptides.
